Pathway: Mismatch repair - Methylobacterium durans
KEGG pathway mets03430
Organism: Methylobacterium durans (Prokaryotes > Bacteria > Alphaproteobacteria > Methylobacterium)
Projected from a reference pathway through KEGG orthologs, so not all of it need apply to this organism.
Class: Genetic Information Processing > Replication and repair

DNA mismatch repair (MMR) is a highly conserved biological pathway that plays a key role in maintaining genomic stability. MMR corrects DNA mismatches generated during DNA replication, thereby preventing mutations from becoming permanent in dividing cells. MMR also suppresses homologous recombination and was recently shown to play a role in DNA damage signaling. Defects in MMR are associated with genome-wide instability, predisposition to certain types of cancer including HNPCC, resistance to certain chemotherapeutic agents, and abnormalities in meiosis and sterility in mammalian systems. The Escherichia coli MMR pathway has been extensively studied and is well characterized. In E. coli, the mismatch-activated MutS-MutL-ATP complex licenses MutH to incise the nearest unmethylated GATC sequence. UvrD and an exonuclease generate a gap. This gap is filled by pol III and DNA ligase. The GATC sites are then methylated by Dam. Several human MMR proteins have been identified based on their homology to E. coli MMR proteins. These include human homologs of MutS and MutL. Although E. coli MutS and MutL proteins are homodimers, human MutS and MutL homologs are heterodimers. The role of hemimethylated dGATC sites as a signal for strand discrimination is not conserved from E. coli to human. Human MMR is presumed to be nick-directed in vivo, and is thought to discriminate daughter and template strands using a strand-specific nick.

Genes:
* DK389_18685: DNA mismatch repair protein MutS [K03555]
* DK389_10415: ATP-dependent DNA helicase [K03657; EC 5.6.2.4]
* DK389_29900: exodeoxyribonuclease VII large subunit [K03601; EC 3.1.11.6]
* DK389_20125: exodeoxyribonuclease VII small subunit [K03602; EC 3.1.11.6]
* DK389_01855: DNA polymerase III subunit epsilon [K10857; EC 3.1.11.-]
* recJ (DK389_31150): single-stranded-DNA-specific exonuclease RecJ [K07462; EC 3.1.-.-]
* DK389_00500: single-stranded DNA-binding protein [K03111]
* DK389_14335: DNA polymerase III subunit alpha [K02337; EC 2.7.7.7]
* DK389_01265: DNA polymerase III subunit beta [K02338; EC 2.7.7.7]
* DK389_18235: DNA polymerase III subunit gamma/tau [K02343; EC 2.7.7.7]
* holA (DK389_11305): DNA polymerase III subunit delta [K02340; EC 2.7.7.7]
* DK389_26465: DNA polymerase III subunit delta' [K02341; EC 2.7.7.7]
* DK389_29000: 3'-5' exonuclease [K02342; EC 2.7.7.7]
* DK389_11160: DNA polymerase III subunit epsilon [K02342; EC 2.7.7.7]
* DK389_04025: DNA polymerase III subunit epsilon [K02342; EC 2.7.7.7]
* DK389_16815: DNA polymerase III subunit chi [K02339; EC 2.7.7.7]
* DK389_17320: DNA ligase (NAD(+)) LigA [K01972; EC 6.5.1.2]
